Organism: Mus musculus
Source: Rat Genome Database disease ontology annotations
Evidence codes: ISO sequence orthology

Genes annotated directly (1):
- Naa15 (N(alpha)-acetyltransferase 15, NatA auxiliary subunit): ISO from OMIM; ISO from ClinVar PMID:23665959

Disease: autosomal dominant intellectual developmental disorder 50
An autosomal dominant intellectual developmental disorder that has material basis in heterozygous mutation in the NAA15 gene on chromosome 4q31.
Identifier: DOID:0080233
Synonyms: autosomal dominant intellectual developmental disorder-50 with behavioral abnormalities; autosomal dominant mental retardation 50; INTELLECTUAL DISABILITY, AUTOSOMAL DOMINANT 50; MRD50; NAA15-RELATED DISORDER
Parent terms: is a autosomal dominant intellectual developmental disorder
